PpGpp biosynthesis in Clostridium bovifaecis

Class: Purine metabolism. Proteins placed by automatic annotation (unreviewed entries).

Sub-pathway: ppGpp from GTP
Step 1 of 2: GTP diphosphokinase (EC 2.7.6.5). Genes: GOM49_07950 (A0A6I6ES31)
  GTP + ATP = guanosine 3'-diphosphate 5'-triphosphate + AMP [RHEA:22088]

Not placed at a step:
Other members. Genes: GOM49_06960 (A0A6I6F0T0), GOM49_14195 (A0A6I6F6I7)
